Organism: Phyllostachys edulis
Source: MapMan bin assignment (PLAZA 5.0)

Genes assigned to this bin (2):
- PH02Gene04790
- PH02Gene07687

MapMan bin: Protein homeostasis > ubiquitin-proteasome system > ubiquitin-fold protein conjugation > ubiquitin conjugation (ubiquitylation) > ubiquitin-ligase E3 activities > RING-domain E3 ligase activities > RING-H2-class ligase activities > ubiquitin protein ligase (BRIZ)
Identifier: 19.2.2.1.4.3.3.4
Parent bin: Protein homeostasis > ubiquitin-proteasome system > ubiquitin-fold protein conjugation > ubiquitin conjugation (ubiquitylation) > ubiquitin-ligase E3 activities > RING-domain E3 ligase activities > RING-H2-class ligase activities
